# Corynebacterium pseudotuberculosis CAPMI05

Carbohydrate-active enzymes of this genome, by CAZy family (locus or protein name [GenBank protein]).
Taxonomy ID: 1719
Lineage: cellular organisms; Bacteria; Bacillati; Actinomycetota; Actinomycetes; Mycobacteriales; Corynebacteriaceae; Corynebacterium
Glycoside Hydrolases (GH) in 17 proteins; GlycosylTransferases (GT) in 27 proteins; Carbohydrate Esterases (CE) in 5 proteins; Carbohydrate-Binding Modules (CBM) in 3 proteins

GH3 (1): CpCAPMI05_00709 (NagA) [QBB97030.1]
GH13 (2): CpCAPMI05_01845 (GlgE) [QBB98103.1]; CpCAPMI05_00053 (MalL) [QBB96405.1]
GH15 (1): CpCAPMI05_02139 [QBB98386.1]
GH18 (1): CpCAPMI05_00750 [QBB97068.1]
GH25 (1): CpCAPMI05_00073 [QBB96425.1]
GH32 (1): CpCAPMI05_01920 (ScrB) [QBB98176.1]
GH33 (1): neuraminidase (NanH) [QBB96745.1]
GH77 (1): CpCAPMI05_01134 (MalQ) [QBB97425.1]
GH183 (1): CpCAPMI05_00211 [QBB96554.1]
GHnc (4): CpCAPMI05_02119 (RpfA) [QBB98370.1]; CpCAPMI05_01996 (LpqU) [QBB98251.1]; CpCAPMI05_02030 (RpfB) [QBB98283.1]; CpCAPMI05_02098 [QBB98350.1]
GT2 (4): CpCAPMI05_01673 (Ppm1) [QBB97941.1]; CpCAPMI05_00528 (WbbL) [QBB96855.1]; CpCAPMI05_00681 (Glft2) [QBB97002.1]; CpCAPMI05_00120 (Glft1) [QBB96472.1]
GT4 (6): CpCAPMI05_00319 (fragment) [QBB96659.1]; CpCAPMI05_00277 (MshA) [QBB96617.1]; CpCAPMI05_00703 [QBB97024.1]; CpCAPMI05_01918 (GlgA) [QBB98174.1]; CpCAPMI05_01257 (PimB) [QBB97537.1]; CpCAPMI05_01502 (PimA) [QBB97771.1]
GT20 (1): CpCAPMI05_00897 (OtsA) [QBB97211.1]
GT28 (1): CpCAPMI05_01281 (MurG) [QBB97561.1]
GT35 (1): CpCAPMI05_01330 (GlgP) [QBB97610.1]
GT39 (1): CpCAPMI05_02038 [QBB98291.1]
GT51 (2): CpCAPMI05_00219 (Pbpb1) [QBB96560.1]; CpCAPMI05_02148 (Pbp1A) [QBB98395.1]
GT53 (1): CpCAPMI05_00111 (EmbC) [QBB96463.1]
GT81 (1): CpCAPMI05_01924 [QBB98180.1]
GT85 (1): CpCAPMI05_00112 (AftA) [QBB96464.1]
GT87 (3): CpCAPMI05_00636 [QBB96958.1]; CpCAPMI05_00829 [QBB97143.1]; CpCAPMI05_00687 [QBB97008.1]
GT89 (1): CpCAPMI05_00685 [QBB97006.1]
GT119 (2): CpCAPMI05_01280 (Ftsw1) [QBB97560.1]; CpCAPMI05_00040 (FtsW) [QBB96393.1]
GTnc (2): CpCAPMI05_01487 [QBB97761.1]; CpCAPMI05_00185 [QBB96528.1]
CE1 (2): CpCAPMI05_00686 (CmtB) [QBB97007.1]; CpCAPMI05_00688 (CmtC) [QBB97009.1]
CE9 (1): CpCAPMI05_02173 (Naga1) [QBB98420.1]
CE14 (2): CpCAPMI05_01983 (McA) [QBB98239.1]; CpCAPMI05_01937 (MshB) [QBB98193.1]
CBM48+GH13 (3): CpCAPMI05_01309 (Glgx2) [QBB97589.1]; CpCAPMI05_02006 (PulA) [QBB98260.1]; CpCAPMI05_01846 (GlgB) [QBB98104.1]